TRIM23: predicted functional interactions
Reactome functional interaction network. Organism: Homo sapiens.

TRIM23 has a predicted functional interaction (classifier score) with AP3M1 (0.89), ARCN1 (0.89), CYTH1 (0.92), DDX3X (0.91), HSPA9 (0.89), KAT5 (0.89), RIN1 (0.89).